Oxidative phosphorylation in Tolypothrix tenuis PCC 7101

Class: Energy metabolism. Proteins placed by automatic annotation (unreviewed entries).

Member: cytochrome-c oxidase (EC 7.1.1.9). Genes: NIES37_19410 (A0A1Z4MX18), NIES37_35860 (A0A1Z4N1K3), NIES37_40340 (A0A1Z4N2Y1), NIES37_41510 (A0A1Z4N378)
  4 Fe(II)-[cytochrome c] + O2 + 8 H(+)(in) = 4 Fe(III)-[cytochrome c] + 2 H2O + 4 H(+)(out) [RHEA:11436]
